L-methionine biosynthesis via de novo pathway in Fusarium duplospermum

Class: Amino-acid biosynthesis. Proteins placed by automatic annotation (unreviewed entries).

Sub-pathway: L-homoserine from L-aspartate
Step 2 of 3: aspartate-semialdehyde dehydrogenase (EC 1.2.1.11). Genes: CEP54_012500 (A0A428P8D4)
  L-aspartate 4-semialdehyde + phosphate + NADP(+) = 4-phospho-L-aspartate + NADPH + H(+) [RHEA:24284]
Step 3 of 3: homoserine dehydrogenase (EC 1.1.1.3). Genes: CEP54_009992 (A0A428PMH9), CEP54_006391 (A0A428Q725)
  L-homoserine + NADP(+) = L-aspartate 4-semialdehyde + NADPH + H(+) [RHEA:15761]

Not placed at a step:
Other members. Genes: CEP54_004642 (A0A428QGY0)
